Lysine biosynthesis in Photobacterium phosphoreum
Subsystem of Photobacterium_phosphoreum_MAG_01_testmultiplegenomes (TheMEMOLab/SalmonMicrobialGenomeAtlas_SMGA), a genome-scale metabolic model of Photobacterium phosphoreum. It holds 10 reactions and 7 genes.
The model file names no subsystems; reactions are grouped by the subsystem or pathway that their identifiers have in BiGG, VMH, KEGG or MetaCyc, so a group may be only a fragment of its pathway.

1. LL 2 6 Diaminoheptanedioate 2 epimerase, EC 5.1.1.7
   LL-2,6-Diaminoheptanedioate <=> 26dap_M  (cytosol)
   Genes: Photobacterium_phosphoreum_MAG_01__testmultiplegenomes.RAST.CDS.983

2. meso 2 6 diaminoheptanedioate carboxy lyase L lysine forming, EC 4.1.1.20
   H+ + 26dap_M => CO2 + L-Lysine  (cytosol)
   Genes: Photobacterium_phosphoreum_MAG_01__testmultiplegenomes.RAST.CDS.984

3. UDP N acetylmuramoyl L alanyl D glutamate L meso 2 6 diaminoheptanedioate gamma ligase ADP forming, EC 6.3.2.13
   ATP + 26dap_M + UDP-N-acetylmuramoyl-L-alanyl-D-glutamate => H+ + ADP + Phosphate + UDP-N-acetylmuramoyl-L-alanyl-D-gamma-glutamyl-meso-2,6-diaminopimelate  (cytosol)
   Genes: Photobacterium_phosphoreum_MAG_01__testmultiplegenomes.RAST.CDS.1154

4. UDP N acetylmuramoyl L alanyl D glutamyl meso 2 6 diaminoheptanedioate D alanyl D alanine ligaseADP forming, EC 6.3.2.10, 6.3.2.15
   ATP + UDP-N-acetylmuramoyl-L-alanyl-D-gamma-glutamyl-meso-2,6-diaminopimelate + D-Alanyl-D-alanine => H+ + ADP + Phosphate + UDP-N-acetylmuramoyl-L-alanyl-D-glutamyl-meso-2,6-diaminopimeloyl-D-alanyl-D-alanine  (cytosol)
   Genes: Photobacterium_phosphoreum_MAG_01__testmultiplegenomes.RAST.CDS.1155

5. R04336, EC 3.5.99.-
   l2a6o => H2O + H+ + 2,3,4,5-Tetrahydrodipicolinate  (cytosol)
   Genes: unknown gene

6. 2 3 4 5 Tetrahydrodipicolinate NADP plus oxidoreductase, EC 1.3.1.26
   NADP+ + 2,3,4,5-Tetrahydrodipicolinate <=> H+ + NADPH + 2,3-Dihydrodipicolinate  (cytosol)
   Genes: Photobacterium_phosphoreum_MAG_01__testmultiplegenomes.RAST.CDS.1269

7. 2 3 4 5 tetrahydrodipicolinate NAD plus 4 oxidoreductase, EC 1.17.1.8
   H2O + NAD+ + 2,3,4,5-Tetrahydrodipicolinate <=> H+ + NADH + 2,3-Dihydrodipicolinate  (cytosol)
   Genes: Photobacterium_phosphoreum_MAG_01__testmultiplegenomes.RAST.CDS.1269

8. 2 3 4 5 tetrahydrodipicolinate NADP plus 4 oxidoreductase
   H2O + NADP+ + 2,3,4,5-Tetrahydrodipicolinate <=> H+ + NADPH + 2,3-Dihydrodipicolinate  (cytosol)
   Genes: Photobacterium_phosphoreum_MAG_01__testmultiplegenomes.RAST.CDS.1269

9. L aspartate 4 semialdehyde hydro lyase adding pyruvate and cyclizing 2S 4S 4 hydroxy 2 3 4 5 tetrahydrodipicolinate forming, EC 4.3.3.7
   Pyruvate + L-Aspartate 4-semialdehyde <=> H2O + H+ + 2,3-Dihydrodipicolinate  (cytosol)
   Genes: Photobacterium_phosphoreum_MAG_01__testmultiplegenomes.RAST.CDS.653

10. Succinyl CoA 2 3 4 5 tetrahydropyridine 2 6 dicarboxylate N succinyltransferase, EC 2.3.1.117
   H2O + Succinyl-CoA + 2,3,4,5-Tetrahydrodipicolinate => CoA + N-Succinyl-2-L-amino-6-oxoheptanedioate  (cytosol)
   Genes: Photobacterium_phosphoreum_MAG_01__testmultiplegenomes.RAST.CDS.482